Target: Mok
Organism: Mus musculus (translated from human by orthology)
Identifier: Q9WVS4
Protein name: MAPK/MAK/MRK overlapping kinase

Regulation collected from pathway and interaction resources:
1. Hmgb1 (High mobility group protein B1) activates Mok [AlzPathway, KEGG; PMID 19388207]
2. Ar (Androgen receptor) regulates transcription of Mok [HTRIdb; PMID 20610535]
3. Cdx2 (Homeobox protein CDX-2) induces transcription of Mok [ExTRI, NTNU.Curated; PMID 15327990]
4. Binding partners, no direction known: Jun [KEGG]; Nfkb1 [KEGG]